Ascorbate and aldarate metabolism - Phaeobacter gallaeciensis DSM 26640
KEGG pathway pgd00053
Organism: Phaeobacter gallaeciensis DSM 26640 (Prokaryotes > Bacteria > Alphaproteobacteria > Phaeobacter)
Derived from the reference map by orthology, which does not show that the pathway is active here.
Class: Metabolism > Carbohydrate metabolism

## UDP-GlcA/GalA biosynthesis, UDP-Glc => UDP-GlcA => UDP-GalA (module M00999, complete in this genome)
(1) UDP-glucose => UDP-glucuronate. UDP-glucose + H2O + 2 NAD+ <=> UDP-glucuronate + 2 NADH + 2 H+ (R00286, EC 1.1.1.22). Catalysed by UDPglucose 6-dehydrogenase: Gal_04367.
(2) UDP-glucuronate <=> UDP-D-galacturonate (R01385, EC 5.1.3.6). Catalysed by UDP-glucuronate 4-epimerase: Gal_04368.

## Further reactions
D-Glucuronolactone <=> D-Glucarate. D-Glucuronolactone + NAD+ + 2 H2O <=> D-Glucarate + NADH + H+ (R02957, EC 1.2.1.3). Catalysed by aldehyde dehydrogenase (NAD+): Gal_00036, Gal_03746, Gal_04271, Gal_03362, Gal_03341, Gal_03874.
2,5-Dioxopentanoate <=> 2-Oxoglutarate. 2,5-Dioxopentanoate + NADP+ + H2O <=> 2-Oxoglutarate + NADPH + H+ (R00264, EC 1.2.1.3). Catalysed by aldehyde dehydrogenase (NAD+): Gal_00036, Gal_03746, Gal_04271, Gal_03362, Gal_03341, Gal_03874.

## Modules complete in this genome
UDP-GlcA/GalA biosynthesis, UDP-Glc => UDP-GlcA => UDP-GalA (M00999)
